D(1A) dopamine receptor (DRD1, UniProt Q8WND7)

Organism: Bos taurus

Function:
Dopamine receptor whose activity is mediated by G proteins which activate adenylyl cyclase.

Transport:
Dopamine: Extracellular Space => Cytosol; transporter in Cell Membrane